Organism: Mariniphaga anaerophila. Proteins placed by automatic annotation (unreviewed entries).

Sub-pathway: adenosylcobalamin from cob(II)yrinate a,c-diamide
Step 2 of 7: corrinoid adenosyltransferase (EC 2.5.1.17). Genes: SAMN05444274_102324 (A0A1M4W579)
  2 cob(II)yrinate a,c diamide + reduced [electron-transfer flavoprotein] + 2 ATP = 2 adenosylcob(III)yrinate a,c-diamide + 2 triphosphate + oxidized [electron-transfer flavoprotein] + 3 H(+) [RHEA:11528]
  2 cob(II)alamin + reduced [electron-transfer flavoprotein] + 2 ATP = 2 adenosylcob(III)alamin + 2 triphosphate + oxidized [electron-transfer flavoprotein] + 3 H(+) [RHEA:28671]

Pathway: adenosylcobalamin biosynthesis (cofactor biosynthesis) in Mariniphaga anaerophila.
